# Phytohormone action > abscisic acid > perception and signalling > signal transducer (AIP2)

Organism: Oryza sativa ssp. indica
Source: MapMan bin assignment (PLAZA 5.0)

Genes assigned to this bin (1):
- OsR498G0917520400.01

Identifier: 11.1.2.2
Parent bin: Phytohormone action > abscisic acid > perception and signalling
